Target: XPO5
Organism: Homo sapiens
Evidence: text mining, prediction, high-throughput screens or automatic expansion of pathway diagrams; not curated as such by hand
Identifier: Q9HAV4
Protein name: Exportin-5

Text-mined or predicted regulation:
Transcription factors without a cited paper, each regulates transcription of XPO5: CTCF, EGR1, ETS1, FOS, HNF4A, TAL1, TFAP2C [PAZAR, DoRothEA confidence D]; E2F1, NRF1, TAF1 [ENCODE-proximal]; E2F4, TP53 [ARACNe-GTEx, PAZAR, DoRothEA confidence D]; GLYR1, SMAD5 [ReMap, DoRothEA confidence D]